# Biosynthesis of siderophore group nonribosomal peptides - Shigella boydii CDC 3083-94 (serotype 18)
KEGG pathway sbc01053
Organism: Shigella boydii CDC 3083-94 (serotype 18) (Prokaryotes > Bacteria > Enterobacteria > Shigella)
The steps and any description are KEGG's general ones. This genome's genes are matched to them by orthology.
Class: Metabolism > Metabolism of terpenoids and polyketides

[Reactions]
* Chorismate <=> Isochorismate (R01717, EC 5.4.4.2). Catalysed by isochorismate synthase: entC (SbBS512_E0495); menaquinone-specific isochorismate synthase: menF (SbBS512_E2644).
* Isochorismate => (2S,3S)-2,3-Dihydro-2,3-dihydroxybenzoate. Isochorismate + H2O <=> (2S,3S)-2,3-Dihydro-2,3-dihydroxybenzoate + Pyruvate (R03037, EC 3.3.2.1). Catalysed by bifunctional isochorismate lyase / aryl carrier protein: entB (SbBS512_E0497).
* (2S,3S)-2,3-Dihydro-2,3-dihydroxybenzoate => 2,3-Dihydroxybenzoate. (2S,3S)-2,3-Dihydro-2,3-dihydroxybenzoate + NAD+ <=> 2,3-Dihydroxybenzoate + NADH + H+ (R01505, EC 1.3.1.28). Catalysed by 2,3-dihydro-2,3-dihydroxybenzoate dehydrogenase: entA (SbBS512_E0498).
* 2,3-Dihydroxybenzoate => Enterochelin. 6 ATP + 3 2,3-Dihydroxybenzoate + 3 L-Serine <=> Enterochelin + 6 AMP + 6 Diphosphate (R07644, EC 6.3.2.14). Catalysed by bifunctional isochorismate lyase / aryl carrier protein: entB; enterobactin synthetase component D / holo-[acyl-carrier protein] synthase: entD (SbBS512_E0484); 2,3-dihydroxybenzoate---[aryl-carrier protein] ligase: entE (SbBS512_E0496); L-serine---[L-seryl-carrier protein] ligase: entF (SbBS512_E0488).

[Other genes on the map]
* SbBS512_E0499: putative esterase YbdB [K24147]
